Clusters of the STRING functional association network
Organism: Nicotiana tabacum
Each line gives the genes, then the name.

LOC107759515, LOC107760579, LOC107761703, LOC107762157, LOC107762322, LOC107765827, LOC107768598, LOC107770010, LOC107776124, LOC107782413, LOC107784660, LOC107785632, LOC107791690, LOC107792834, LOC107812564, LOC107812635, LOC107818811, LOC107828980, LOC107830826 -> Mixed, incl. Determination of bilateral symmetry, and Negative regulation of histone H3-K4 methylation
LOC107759515, LOC107761703, LOC107768598, LOC107782413, LOC107784660, LOC107812564, LOC107818811 -> Mixed, incl. Negative regulation of histone H3-K4 methylation, and Determination of bilateral symmetry
LOC107760579, LOC107770010, LOC107791690, LOC107792834, LOC107812635, LOC107828980, LOC107830826 -> Mixed, incl. Negative regulation of histone H3-K4 methylation, and Determination of bilateral symmetry
LOC107761499, LOC107763360, LOC107763795, LOC107783542, LOC107787822, LOC107794593, LOC107795804, LOC107800639, LOC107820744, LOC107822507, LOC107825993, LOC107829338 -> Mostly uncharacterized, incl. Calmodulin binding protein PICBP-like, and Determination of bilateral symmetry
LOC107763360, LOC107763795, LOC107787822, LOC107795804, LOC107820744, LOC107822507 -> Mixed, incl. Determination of bilateral symmetry, and N-terminal domain of argonaute
LOC107816470, LOC107819844, LOC107821441, LOC107821686, LOC107827006 -> Mixed, incl. Determination of bilateral symmetry, and Protein BREVIS RADIX-like
LOC107772568, LOC107787827, LOC107800624, LOC107813298, LOC107828253 -> Mixed, incl. Shugoshin C terminus, and Chloroplast starch grain
LOC107760395, LOC107762412, LOC107765813, LOC107768477, LOC107768849, LOC107771597, LOC107773481, LOC107776120, LOC107779187, LOC107783066, LOC107787484, LOC107797002, LOC107807404, LOC107809415, LOC107810261, LOC107812603, LOC107820892, LOC107821522, LOC107827117, LOC107829776, LOC107831998, LOC107832570 -> Mixed, incl. Protein of unknown function (DUF679), and Domain in FBox and BRCT domain containing plant proteins
LOC107760395, LOC107765813, LOC107768477, LOC107771597, LOC107787484, LOC107797002, LOC107809415, LOC107810261, LOC107812603, LOC107820892, LOC107829776 -> Mostly uncharacterized, incl. RBCMT, SET domain, and Leucine Rich Repeat
LOC107765813, LOC107768477, LOC107787484, LOC107797002, LOC107812603 -> Mixed, incl. RBCMT, SET domain, and Leucine Rich Repeat
LOC107768849, LOC107773481, LOC107776120, LOC107783066, LOC107807404 -> Protein of unknown function (DUF679), and Uncharacterized protein At4g22758-like
LOC107772830, LOC107780158, LOC107789803, LOC107798941, LOC107804492, LOC107826597 -> Mixed, incl. Response to hydroxyurea, and Regulation of meiotic nuclear division
LOC107758922, LOC107771613, LOC107786573, LOC107794995, LOC107819529, LOC107828433 -> Mixed, incl. Heavy metal-associated isoprenylated plant protein 4/7/8/17/18/19, and REM family
LOC107761038, LOC107761393, LOC107762062, LOC107762956, LOC107765113, LOC107766334, LOC107770851, LOC107771145, LOC107771343, LOC107773247, LOC107774628, LOC107775882, LOC107776621, LOC107778770, LOC107780112, LOC107780990, LOC107783564, LOC107784602, LOC107788606, LOC107789176, LOC107789932, LOC107790168, LOC107791390, LOC107791677, LOC107792502, LOC107793562, LOC107796454, LOC107796577, LOC107797512, LOC107797796, LOC107799085, LOC107800815, LOC107802116, LOC107803154, LOC107803676, LOC107804654, LOC107805128, LOC107805691, LOC107807007, LOC107807107, LOC107809015, LOC107809109, LOC107812604, LOC107815186, LOC107819054, LOC107820817, LOC107820936, LOC107821689, LOC107825585, LOC107827407, LOC107828829, LOC107831314, LOC107831878, LOC107831661, LOC107832644 -> Mixed, incl. Protein MAINTENANCE OF MERISTEMS-like, and Focadhesin/RST1
LOC107761393, LOC107762062, LOC107762956, LOC107766334, LOC107770851, LOC107771145, LOC107771343, LOC107775882, LOC107778770, LOC107780112, LOC107780990, LOC107784602, LOC107789932, LOC107790168, LOC107791677, LOC107792502, LOC107796454, LOC107797512, LOC107797796, LOC107799085, LOC107800815, LOC107804654, LOC107805128, LOC107805691, LOC107807107, LOC107809015, LOC107815186, LOC107819054, LOC107820936, LOC107825585, LOC107827407, LOC107828829, LOC107831314, LOC107831878, LOC107832644 -> Protein MAINTENANCE OF MERISTEMS-like, and Coumarin biosynthetic process
LOC107761393, LOC107762062, LOC107762956, LOC107766334, LOC107770851, LOC107771145, LOC107771343, LOC107778770, LOC107780112, LOC107780990, LOC107789932, LOC107791677, LOC107792502, LOC107796454, LOC107797512, LOC107799085, LOC107800815, LOC107805128, LOC107805691, LOC107809015, LOC107819054, LOC107825585, LOC107827407, LOC107831314, LOC107832644 -> Mixed, incl. Protein MAINTENANCE OF MERISTEMS-like, and Coumarin biosynthetic process
LOC107761393, LOC107766334, LOC107771145, LOC107771343, LOC107778770, LOC107780990, LOC107791677, LOC107792502, LOC107797512, LOC107799085, LOC107800815, LOC107805128, LOC107805691, LOC107809015, LOC107819054, LOC107825585, LOC107827407, LOC107831314, LOC107832644 -> Mixed, incl. Protein MAINTENANCE OF MERISTEMS-like, and Leucine Rich Repeat
LOC107761393, LOC107778770, LOC107780990, LOC107792502, LOC107797512, LOC107799085, LOC107800815, LOC107805691, LOC107827407, LOC107831314, LOC107832644 -> Mixed, incl. Leucine Rich Repeat, and Coumarin biosynthetic process
LOC107761393, LOC107778770, LOC107780990, LOC107797512, LOC107827407, LOC107832644 -> Mixed, incl. Coumarin biosynthetic process, and Dirigent-like protein
LOC107771145, LOC107771343, LOC107791677, LOC107805128, LOC107809015 -> Mixed, incl. Bet v I/Major latex protein
LOC107784602, LOC107790168, LOC107797796, LOC107815186, LOC107820936, LOC107828829 -> Protein MAINTENANCE OF MERISTEMS-like
LOC107761038, LOC107765113, LOC107773247, LOC107774628, LOC107776621, LOC107783564, LOC107788606, LOC107789176, LOC107791390, LOC107793562, LOC107796577, LOC107802116, LOC107807007, LOC107809109, LOC107812604, LOC107831661 -> Mixed, incl. Focadhesin/RST1, and Bridge-like lipid transfer protein family member 3A/B
LOC107761038, LOC107765113, LOC107788606, LOC107789176, LOC107807007 -> Focadhesin/RST1, and Chromatin DNA binding
LOC107769765, LOC107776490, LOC107779273, LOC107780045, LOC107804416, LOC107811800, LOC107814615, LOC107818346, LOC107820483, LOC107820968, LOC107823950, LOC107832631 -> Mixed, incl. Wobble position ribose methylation, and rRNA small subunit methyltransferase I
LOC107773247, LOC107774628, LOC107776621, LOC107783564, LOC107802116, LOC107809109, LOC107831661 -> Mixed, incl. Bridge-like lipid transfer protein family member 3A/B, and Domain in FBox and BRCT domain containing plant proteins
LOC107760092, LOC107765573, LOC107775972, LOC107779397, LOC107787820, LOC107790441, LOC107792170, LOC107801478, LOC107810041, LOC107829182, LOC107829258 -> Mixed, incl. NAD+ nucleosidase activity, and Leucine Rich Repeat
LOC107760092, LOC107775972, LOC107801478, LOC107810041, LOC107829182, LOC107829258 -> Mixed, incl. Leucine Rich Repeat, and NAD+ nucleosidase activity
LOC107776490, LOC107780045, LOC107814615, LOC107818346, LOC107820968 -> Mixed, incl. TRAM domain, and RNA methyltransferase RlmH
LOC107765573, LOC107779397, LOC107787820, LOC107790441, LOC107792170 -> NAD+ nucleosidase activity, and Protein MAINTENANCE OF MERISTEMS-like
LOC107759949, LOC107762196, LOC107763098, LOC107767870, LOC107771700, LOC107773875, LOC107781182, LOC107782367, LOC107790812, LOC107793907, LOC107793990, LOC107794137, LOC107794549, LOC107794724, LOC107795465, LOC107796812, LOC107800020, LOC107800322, LOC107800976, LOC107805922, LOC107808970, LOC107809199, LOC107811086, LOC107813086, LOC107816266, LOC107819837, LOC107820402, LOC107820566, LOC107821830, LOC107823924, LOC107827111, LOC107828451, LOC107831299 -> Mixed, incl. Protein of unknown function DUF674, and Rx, N-terminal
LOC107759949, LOC107763098, LOC107771700, LOC107773875, LOC107781182, LOC107790812, LOC107794724, LOC107796812, LOC107800020, LOC107800976, LOC107805922, LOC107811086, LOC107816266, LOC107819837, LOC107820402, LOC107820566, LOC107821830, LOC107827111, LOC107831299 -> Mixed, incl. Protein of unknown function DUF674, and AAA domain
LOC107759949, LOC107771700, LOC107773875, LOC107781182, LOC107794724, LOC107805922, LOC107820402, LOC107820566, LOC107821830, LOC107827111, LOC107831299 -> Mostly uncharacterized, incl. AAA domain, and Protein of unknown function (DUF674)
LOC107759949, LOC107771700, LOC107805922, LOC107820402, LOC107820566, LOC107821830 -> Mixed, incl. Plant protein of unknown function, and Domain in FBox and BRCT domain containing plant proteins
LOC107763098, LOC107790812, LOC107796812, LOC107800020, LOC107800976, LOC107816266, LOC107819837 -> Mixed, incl. Protein of unknown function DUF674, and Rx, N-terminal
LOC107767870, LOC107793990, LOC107794137, LOC107795465, LOC107800322, LOC107808970, LOC107809199, LOC107813086, LOC107823924, LOC107828451 -> Rx, N-terminal, and Protein MAINTENANCE OF MERISTEMS-like
LOC107794137, LOC107795465, LOC107800322, LOC107809199, LOC107828451 -> Rx, N-terminal, and Divergent subfamily of APPLE domains
LOC107767870, LOC107793990, LOC107808970, LOC107813086, LOC107823924 -> Protein MAINTENANCE OF MERISTEMS-like, and Rx, N-terminal
LOC107759769, LOC107761610, LOC107762481, LOC107768009, LOC107770341, LOC107771570, LOC107772134, LOC107775810, LOC107778699, LOC107778587, LOC107780294, LOC107781548, LOC107782659, LOC107784400, LOC107784261, LOC107789363, LOC107793382, LOC107794508, LOC107796574, LOC107796930, LOC107802416, LOC107803248, LOC107803441, LOC107803652, LOC107804521, LOC107805337, LOC107805620, LOC107811217, LOC107811443, LOC107811860, LOC107813814, LOC107814801, LOC107815782, LOC107817135, LOC107820173, LOC107820327, LOC107824575, LOC107825136, LOC107825424, LOC107826734, LOC107826937, LOC107831632 -> Mixed, incl. Protein MAINTENANCE OF MERISTEMS-like, and Methenyltetrahydrofolate cyclohydrolase activity
LOC107759769, LOC107761610, LOC107762481, LOC107768009, LOC107770341, LOC107771570, LOC107772134, LOC107775810, LOC107778587, LOC107780294, LOC107784400, LOC107784261, LOC107793382, LOC107794508, LOC107796574, LOC107796930, LOC107803248, LOC107803441, LOC107803652, LOC107804521, LOC107805337, LOC107805620, LOC107811217, LOC107811443, LOC107811860, LOC107813814, LOC107814801, LOC107815782, LOC107820173, LOC107820327, LOC107824575, LOC107825424, LOC107826734, LOC107826937, LOC107831632 -> Mixed, incl. Protein MAINTENANCE OF MERISTEMS-like, and Methenyltetrahydrofolate cyclohydrolase activity
LOC107759769, LOC107761610, LOC107762481, LOC107768009, LOC107770341, LOC107771570, LOC107775810, LOC107778587, LOC107780294, LOC107784261, LOC107793382, LOC107794508, LOC107796574, LOC107796930, LOC107803248, LOC107803441, LOC107803652, LOC107804521, LOC107805337, LOC107805620, LOC107811860, LOC107814801, LOC107815782, LOC107820173, LOC107824575, LOC107825424, LOC107826734, LOC107826937, LOC107831632 -> Mixed, incl. Methenyltetrahydrofolate cyclohydrolase activity, and APO domain
